Organism: Zea mays M162W
Source: MaizeGDB_E2P2_M162W E2P2 pathway table (computationally predicted pathway/genome database)

Steps:
1. glycerone phosphate + NAD(P)H + H+ => sn-glycerol 3-phosphate + NAD(P)+ (EC 1.1.1.94)
   no enzyme is linked to this step in the database
2. an acyl-CoA + sn-glycerol 3-phosphate => a 2-lysophosphatidate + coenzyme A (EC 2.3.1.15)
   enzyme: glycerol-3-phosphate 1-O-acyltransferase, encoded by Zm00033ab005870, Zm00033ab025940, Zm00033ab050890, Zm00033ab059250, Zm00033ab066650, Zm00033ab121900, Zm00033ab134340, Zm00033ab144380, Zm00033ab155810, Zm00033ab168750, Zm00033ab183180, Zm00033ab237820, Zm00033ab307120, Zm00033ab342920, Zm00033ab368320, Zm00033ab372380, Zm00033ab380350, Zm00033ab419020
3. an acyl-CoA + a 2-lysophosphatidate => a phosphatidate + coenzyme A (EC 2.3.1.51)
   enzyme: 1-acylglycerol-3-phosphate O-acyltransferase, encoded by Zm00033ab108490, Zm00033ab121160, Zm00033ab160150, Zm00033ab175800, Zm00033ab233690, Zm00033ab309570
4. CTP + a phosphatidate + H+ => a CDP-diacylglycerol + diphosphate (EC 2.7.7.41)
   enzyme: phosphatidate cytidylyltransferase, encoded by Zm00033ab103230, Zm00033ab161600, Zm00033ab214120, Zm00033ab221250, Zm00033ab244090, Zm00033ab392240

Genes (30): Zm00033ab005870, Zm00033ab025940, Zm00033ab050890, Zm00033ab059250, Zm00033ab066650, Zm00033ab121900, Zm00033ab134340, Zm00033ab144380, Zm00033ab155810, Zm00033ab168750, Zm00033ab183180, Zm00033ab237820, Zm00033ab307120, Zm00033ab342920, Zm00033ab368320, Zm00033ab372380, Zm00033ab380350, Zm00033ab419020, Zm00033ab108490, Zm00033ab121160, Zm00033ab160150, Zm00033ab175800, Zm00033ab233690, Zm00033ab309570, Zm00033ab103230, Zm00033ab161600, Zm00033ab214120, Zm00033ab221250, Zm00033ab244090, Zm00033ab392240

This is the pathway CDP-diacylglycerol biosynthesis I

Identifier: PWY-5667
Synonyms: CDP-diacylglycerol biosynthesis
Pathway class: CDP-diacylglycerol Biosynthesis
Part of: phosphatidylglycerol biosynthesis II (non-plastidic)
Linked pathways: glycerone phosphate -> glycolysis I (from glucose 6-phosphate); a CDP-diacylglycerol -> cardiolipin biosynthesis I -> phosphatidylserine and phosphatidylethanolamine biosynthesis I
Evidence in the reference record: experimental

Summary (from the reference record of this pathway):
Phospholipids are important membrane components. Most of the phospholipids belong to the category of phosphoglycerides. The simplest phosphoglycerides, which are known as phosphatidates, are composed of a glycerol molecule attached to two fatty acids and one phosphate group. The carboxyl group of each fatty acid is esterified to the hydroxyl groups on carbon-1 and carbon-2 of the glycerol molecule, while the phosphate group is attached to carbon-3 by an ester link. Phosphatidates are precursors for many phosphoglycerides found in animals, plants and yeast, including a phosphatidylinositol, a phosphatidylserine, a phosphatidylethanolamine, and a cardiolipin. As part of the synthesis of these phosphoglycerides, either the phosphatidate or the modifying compound need to be activated by CTP. In some cases, the modifying compound is activated, as in the case of choline and ethanolamine, which form CDP-choline and CDP-ethanolamine, respectively. However, in the case of other compounds, such as L-serine and myo-inositol, the phosphatidate is activated first, forming a CDP-diacylglycerol, which then reacts with the modifying compound to form the phosphoglyceride. In plants, this pathway is found in the cytosol. A variant pathway, CDP-diacylglycerol biosynthesis II operates in the plastid and provides the primary source of phosphatidyl glycerol in the plastids. More information can be found in superpathway of phospholipid biosynthesis II (plants).
